Organism: Brachypodius melanocephalos. Proteins placed by automatic annotation (unreviewed entries).

Member: prostaglandin-E synthase (EC 5.3.99.3). Genes: Ptges2 (BRAATR_R09067, A0A7K7LYY6)
  prostaglandin H2 = prostaglandin E2 [RHEA:12893]
  prostaglandin H2 = (12S)-hydroxy-(5Z,8E,10E)-heptadecatrienoate + malonaldehyde [RHEA:48644]
Member. Genes: Ptgs1 (BRAATR_R09071, A0A7K7LZ16)
  (9Z,12Z)-octadecadienoate + AH2 + O2 = (13S)-hydroxy-(9Z,11E)-octadecadienoate + A + H2O [RHEA:75451]
  (9Z,12Z)-octadecadienoate + AH2 + O2 = (13R)-hydroxy-(9Z,11E)-octadecadienoate + A + H2O [RHEA:75455]
  (9Z,12Z)-octadecadienoate + AH2 + O2 = (9R)-hydroxy-(10E,12Z)-octadecadienoate + A + H2O [RHEA:75447]
  (9Z,12Z)-octadecadienoate + AH2 + O2 = (9S)-hydroxy-(10E,12Z)-octadecadienoate + A + H2O [RHEA:75459]

Pathway: prostaglandin biosynthesis (lipid metabolism) in Brachypodius melanocephalos.
